Organism: Corynebacterium lactis RW2-5. Proteins placed by automatic annotation (unreviewed entries).

Sub-pathway: GMP from XMP (L-Gln route)
Step 1 of 1: GMP synthase (glutamine-hydrolyzing) (EC 6.3.5.2). Genes: guaA (CLAC_02360, A0A0K2GZ84)
  XMP + L-glutamine + ATP + H2O = GMP + L-glutamate + AMP + diphosphate + 2 H(+) [RHEA:11680]

Pathway: GMP biosynthesis (purine metabolism) in Corynebacterium lactis RW2-5.
